# Biosynthesis of various other secondary metabolites - Dactylosporangium vinaceum NRRL B-16297
KEGG pathway dvc00997
Organism: Dactylosporangium vinaceum NRRL B-16297 (Prokaryotes > Bacteria > Actinomycetota > Dactylosporangium)
The steps and any description are KEGG's general ones. This genome's genes are matched to them by orthology.
Class: Metabolism > Biosynthesis of other secondary metabolites

Grixazone biosynthesis, aspartate 4-semialdehyde => grixazone B (module M00905, partly present):
1. L-Aspartate 4-semialdehyde => 2-Amino-4,5-dihydroxy-6-oxo-7-(phosphooxy)heptanoate. 2-Amino-4,5-dihydroxy-6-oxo-7-(phosphooxy)heptanoate <=> Glycerone phosphate + L-Aspartate 4-semialdehyde (R10673, EC 4.1.2.56). Catalysed by 2-amino-4,5-dihydroxy-6-oxo-7-(phosphooxy)heptanoate synthase: Dvina_29180, Dvina_40330.
2. 2-Amino-4,5-dihydroxy-6-oxo-7-(phosphooxy)heptanoate => 3-Amino-4-hydroxybenzoate. 2-Amino-4,5-dihydroxy-6-oxo-7-(phosphooxy)heptanoate <=> 3-Amino-4-hydroxybenzoate + Orthophosphate + 2 H2O (R10469, EC 4.1.99.20). Catalysed by 3-amino-4-hydroxybenzoic acid synthase: Dvina_29175, Dvina_40325.
3. 3-Amino-4-hydroxybenzoate => Grixazone B. Reaction R10720. No gene is listed for this step.

Further reactions:
- Dimethylallyl diphosphate + Isopentenyl diphosphate <=> Diphosphate + Geranyl diphosphate (R01658, EC 2.5.1.1). Catalysed by geranylgeranyl diphosphate synthase, type I: Dvina_35875, Dvina_44390, Dvina_46240.
- Geranyl diphosphate + Isopentenyl diphosphate <=> Diphosphate + trans,trans-Farnesyl diphosphate (R02003, EC 2.5.1.10). Catalysed by geranylgeranyl diphosphate synthase, type I: Dvina_35875, Dvina_44390, Dvina_46240.
- trans,trans-Farnesyl diphosphate + Isopentenyl diphosphate <=> Diphosphate + Geranylgeranyl diphosphate (R02061, EC 2.5.1.29). Catalysed by geranylgeranyl diphosphate synthase, type I: Dvina_35875, Dvina_44390, Dvina_46240.
